Purine nucleoside salvage in Jimgerdemannia flammicorona

Class: Purine metabolism. Proteins placed by automatic annotation (unreviewed entries).

Member: purine-nucleoside phosphorylase (EC 2.4.2.1). Genes: BC938DRAFT_482167 (A0A433R0Q0)
  a purine D-ribonucleoside + phosphate = a purine nucleobase + alpha-D-ribose 1-phosphate [RHEA:19805]
Other members. Genes: BC936DRAFT_137609 (A0A433DJ15)
